A KEGG organism pathway
Organism: Contarinia nasturtii (swede midge) (Eukaryotes > Animals > Insects > Diptera)
Genes are placed on KEGG's reference pathway by orthology. The organism may not use every step.

Reactions
- Ammonia => L-Glutamine. ATP + L-Glutamate + Ammonia <=> ADP + Orthophosphate + L-Glutamine (R00253, EC 6.3.1.2). Catalysed by glutamine synthetase: Gs1 (116337977), 116349107, Gs2 (116341874).
- L-Glutamine => Carbamoyl phosphate. 2 ATP + L-Glutamine + HCO3- + H2O <=> 2 ADP + Orthophosphate + L-Glutamate + Carbamoyl phosphate (R00575, EC 6.3.5.5). Catalysed by carbamoyl-phosphate synthase / aspartate carbamoyltransferase / dihydroorotase: rudimentary (116343758).
- N-Acetylornithine => L-Ornithine. N-Acetylornithine + H2O <=> Acetate + L-Ornithine (R00669, EC 3.5.1.14). Catalysed by aminoacylase: 116344725, 116341916, 116341917, 116341918, 116341944, 116341995, 116342029, 116342070, 116342071, 116342180, 116342182.
- L-Glutamate <=> Ammonia. L-Glutamate + NAD+ + H2O <=> 2-Oxoglutarate + Ammonia + NADH + H+ (R00243, EC 1.4.1.3). Catalysed by glutamate dehydrogenase (NAD(P)+): bb8 (116338866).
- L-Glutamate <=> Ammonia. L-Glutamate + NADP+ + H2O <=> 2-Oxoglutarate + Ammonia + NADPH + H+ (R00248, EC 1.4.1.3). Catalysed by glutamate dehydrogenase (NAD(P)+): bb8.
- L-Arginine <=> L-Citrulline. 2 L-Arginine + 4 Oxygen + 3 NADPH + 3 H+ <=> 2 Nitric oxide + 2 L-Citrulline + 3 NADP+ + 4 H2O (R00557, EC 1.14.13.39). Catalysed by nitric-oxide synthase, brain: Nos (116341093).
- L-Glutamine => Ammonia. L-Glutamine + H2O <=> L-Glutamate + Ammonia (R00256, EC 3.5.1.2, 6.3.5.5). Catalysed by glutaminase: GLS (116341458); carbamoyl-phosphate synthase / aspartate carbamoyltransferase / dihydroorotase: rudimentary.
- 2-Oxoglutarate => L-Glutamate. L-Alanine + 2-Oxoglutarate <=> Pyruvate + L-Glutamate (R00258, EC 2.6.1.2). Catalysed by alanine transaminase: 116343579, 116343580.
- 2-Oxoglutarate => L-Glutamate. L-Aspartate + 2-Oxoglutarate <=> Oxaloacetate + L-Glutamate (R00355, EC 2.6.1.1). Catalysed by aspartate aminotransferase, cytoplasmic: 116341697, Got1 (116349851); aspartate aminotransferase, mitochondrial: Got2 (116340712).

This pathway is Arginine biosynthesis - Contarinia nasturtii (swede midge).
KEGG pathway cns00220
Class: Metabolism > Amino acid metabolism
